# Nicotinate and nicotinamide metabolism - Clavibacter michiganensis subsp. michiganensis
KEGG pathway cmi00760
Organism: Clavibacter michiganensis subsp. michiganensis (Prokaryotes > Bacteria > Actinomycetota > Clavibacter)
Derived from the reference map by orthology, which does not show that the pathway is active here.
Class: Metabolism > Metabolism of cofactors and vitamins

Reactions
- Nicotinate D-ribonucleotide <=> Deamino-NAD+. ATP + Nicotinate D-ribonucleotide <=> Diphosphate + Deamino-NAD+ (R03005, EC 2.7.7.18). Catalysed by nicotinate-nucleotide adenylyltransferase: nadD (CMM_1495).
- Deamino-NAD+ => NAD+. ATP + Deamino-NAD+ + Ammonia <=> AMP + Diphosphate + NAD+ (R00189, EC 6.3.1.5). Catalysed by NAD+ synthase: nadE (CMM_1443).
- Succinate semialdehyde => Succinate. Succinate semialdehyde + NAD+ + H2O <=> Succinate + NADH + H+ (R00713, EC 1.2.1.16). Catalysed by succinate-semialdehyde dehydrogenase / glutarate-semialdehyde dehydrogenase: CMM_0179, gabD (CMM_0933).
- Succinate semialdehyde => Succinate. Succinate semialdehyde + NADP+ + H2O <=> Succinate + NADPH + H+ (R00714, EC 1.2.1.16, 1.2.1.79). Catalysed by succinate-semialdehyde dehydrogenase / glutarate-semialdehyde dehydrogenase: CMM_0179, gabD.
- Nicotinate D-ribonucleotide <=> Nicotinate. Nicotinate D-ribonucleotide + Diphosphate + ADP + Orthophosphate <=> Nicotinate + 5-Phospho-alpha-D-ribose 1-diphosphate + ATP + H2O + H+ (R01724, EC 6.3.4.21). Catalysed by nicotinate phosphoribosyltransferase: pncB (CMM_1292).
- Nicotinate D-ribonucleotide => Nicotinate D-ribonucleoside. Nicotinate D-ribonucleotide + H2O <=> Nicotinate D-ribonucleoside + Orthophosphate (R03346, EC 3.1.3.5). Catalysed by 5'-nucleotidase: CMM_1126; 5'-nucleotidase: nagD (CMM_0484).
- Nicotinate D-ribonucleoside <=> Nicotinate. Nicotinate D-ribonucleoside + Orthophosphate <=> Nicotinate + alpha-D-Ribose 1-phosphate + H+ (R02295, EC 2.4.2.1). Catalysed by purine-nucleoside phosphorylase: punA (CMM_0989).
- Deamino-NAD+ => Nicotinate D-ribonucleotide. Deamino-NAD+ + H2O <=> AMP + Nicotinate D-ribonucleotide (R03004, EC 3.6.1.22). Catalysed by NAD+ diphosphatase: CMM_1199.
- Nicotinamide => Nicotinate. Nicotinamide + H2O <=> Nicotinate + Ammonia (R01268, EC 3.5.1.19). Catalysed by nicotinamidase/pyrazinamidase: pncA (CMM_0932).
- NAD+ => Nicotinamide D-ribonucleotide. NAD+ + H2O <=> AMP + Nicotinamide D-ribonucleotide (R00103, EC 3.6.1.22). Catalysed by NAD+ diphosphatase: CMM_1199.
- Nicotinamide D-ribonucleotide <=> NAD+. ATP + Nicotinamide D-ribonucleotide <=> Diphosphate + NAD+ (R00137, EC 2.7.7.18). Catalysed by nicotinate-nucleotide adenylyltransferase: nadD.
- NAD+ => NADP+. ATP + NAD+ <=> ADP + NADP+ (R00104, EC 2.7.1.23). Catalysed by NAD+ kinase: ppnK (CMM_1985).
- Nicotinamide D-ribonucleotide => Nicotinate D-ribonucleotide. Nicotinamide D-ribonucleotide + H2O <=> Nicotinate D-ribonucleotide + Ammonia (R02322, EC 3.5.1.42). Catalysed by nicotinamide-nucleotide amidase: CMM_2028.
- Nicotinamide D-ribonucleotide => Nicotinamide-beta-riboside. Nicotinamide D-ribonucleotide + H2O <=> Nicotinamide-beta-riboside + Orthophosphate (R02323, EC 3.1.3.5). Catalysed by 5'-nucleotidase: CMM_1126; 5'-nucleotidase: nagD.
- Nicotinamide-beta-riboside <=> Nicotinamide. Nicotinamide-beta-riboside + Orthophosphate <=> Nicotinamide + alpha-D-Ribose 1-phosphate (R02294, EC 2.4.2.1). Catalysed by purine-nucleoside phosphorylase: punA.
